Biotin biosynthesis in Nicotiana attenuata

Class: Cofactor biosynthesis. Proteins placed by automatic annotation (unreviewed entries).

Other members. Genes: BIO2 (A4A49_05289, A0A314KXU6)
